# D-Amino acid metabolism - Methylomonas rapida
KEGG pathway mrp00470
Organism: Methylomonas rapida (Prokaryotes > Bacteria > other Gammaproteobacteria > Methylomonas)
Projected from a reference pathway through KEGG orthologs, so not all of it need apply to this organism.
Only part of this genome's gene assignments is listed here.
Class: Metabolism > Metabolism of other amino acids

## Reactions
- L-Alanine <=> D-Alanine (R00401, EC 5.1.1.1). Catalysed by alanine racemase: alr (NM686_004810).
- D-Alanine => D-Alanyl-D-alanine. ATP + 2 D-Alanine <=> ADP + Orthophosphate + D-Alanyl-D-alanine (R01150, EC 6.3.2.4). Catalysed by D-alanine-D-alanine ligase: NM686_001515.
- D-Glutamate => UDP-N-acetylmuramoyl-L-alanyl-D-glutamate. ATP + UDP-N-acetylmuramoyl-L-alanine + D-Glutamate <=> ADP + Orthophosphate + UDP-N-acetylmuramoyl-L-alanyl-D-glutamate (R02783, EC 6.3.2.9). Catalysed by UDP-N-acetylmuramoylalanine--D-glutamate ligase: murD (NM686_001540).
- L-Glutamate <=> D-Glutamate (R00260, EC 5.1.1.3). Catalysed by glutamate racemase: murI (NM686_021335).
- LL-2,6-Diaminoheptanedioate <=> meso-2,6-Diaminoheptanedioate (R02735, EC 5.1.1.7). Catalysed by diaminopimelate epimerase: dapF (NM686_020310).
- meso-2,6-Diaminoheptanedioate => L-Lysine. meso-2,6-Diaminoheptanedioate <=> L-Lysine + CO2 (R00451, EC 4.1.1.20). Catalysed by diaminopimelate decarboxylase: lysA (NM686_020315).
